D-tagatose 6-phosphate degradation in Paenibacillus stellifer

Class: Carbohydrate metabolism. Proteins placed by automatic annotation (unreviewed entries).

Sub-pathway: D-glyceraldehyde 3-phosphate and glycerone phosphate from D-tagatose 6-phosphate
Step 1 of 2: tagatose-6-phosphate kinase (EC 2.7.1.144). Genes: rbsK (PSTEL_03750, A0A089LT20), PSTEL_06640 (A0A089N2B4), PSTEL_10460 (A0A089N417)
  D-tagatofuranose 6-phosphate + ATP = D-tagatofuranose 1,6-bisphosphate + ADP + H(+) [RHEA:12420]
